Glycolysis in Ustilago trichophora

Class: Carbohydrate degradation. Proteins placed by automatic annotation (unreviewed entries).

Sub-pathway: D-glyceraldehyde 3-phosphate and glycerone phosphate from D-glucose
Step 1 of 4: hexokinase (EC 2.7.1.1); glucokinase (EC 2.7.1.2). Genes: UTRI_10505 (A0A5C3EAC7), UTRI_10505_B (A0A5C3EAI0)
  D-glucose + ATP = D-glucose 6-phosphate + ADP + H(+) [RHEA:17825]
  a D-hexose + ATP = a D-hexose 6-phosphate + ADP + H(+) [RHEA:22740]
Step 1 of 4: hexokinase (EC 2.7.1.1); glucokinase (EC 2.7.1.2). Genes: UTRI_03587_B (A0A5C3E2X6), UTRI_03587 (A0A5C3E4F3)
  D-glucose + ATP = D-glucose 6-phosphate + ADP + H(+) [RHEA:17825]
  a D-hexose + ATP = a D-hexose 6-phosphate + ADP + H(+) [RHEA:22740]
  D-fructose + ATP = D-fructose 6-phosphate + ADP + H(+) [RHEA:16125]
Step 2 of 4: glucose-6-phosphate isomerase (EC 5.3.1.9). Genes: pgi (UTRI_04839, A0A5C3ED83), pgi (UTRI_04839_B, A0A5C3EGC4)
  alpha-D-glucose 6-phosphate = beta-D-fructose 6-phosphate [RHEA:11816]
Step 3 of 4: 6-phosphofructokinase (EC 2.7.1.11). Genes: UTRI_03348_B (A0A5C3E4N0), UTRI_03348 (A0A5C3E5M1)
  beta-D-fructose 6-phosphate + ATP = beta-D-fructose 1,6-bisphosphate + ADP + H(+) [RHEA:16109]
Step 4 of 4: fructose-bisphosphate aldolase (EC 4.1.2.13). Genes: UTRI_00763_B (A0A5C3DPW3), UTRI_00763 (A0A5C3DVU6)
  beta-D-fructose 1,6-bisphosphate = D-glyceraldehyde 3-phosphate + dihydroxyacetone phosphate [RHEA:14729]

Sub-pathway: D-glyceraldehyde 3-phosphate from glycerone phosphate
Step 1 of 1: triose-phosphate isomerase (EC 5.3.1.1). Genes: UTRI_03604_B (A0A5C3E0K4), UTRI_03604 (A0A5C3E453), UTRI_04089 (A0A5C3E8Q6), UTRI_04089_B (A0A5C3EAW1)
  D-glyceraldehyde 3-phosphate = dihydroxyacetone phosphate [RHEA:18585]

Sub-pathway: pyruvate from D-glyceraldehyde 3-phosphate
Step 3 of 5: phosphoglycerate mutase (2,3-diphosphoglycerate-dependent) (EC 5.4.2.11); phosphoglycerate mutase (2,3-diphosphoglycerate-independent) (EC 5.4.2.12). Genes: UTRI_06166 (A0A5C3EHK1), UTRI_06166_B (A0A5C3EKX5)
  (2R)-2-phosphoglycerate = (2R)-3-phosphoglycerate [RHEA:15901]
Step 4 of 5: phosphopyruvate hydratase (EC 4.2.1.11). Genes: UTRI_04150 (A0A5C3EAB9)
  (2R)-2-phosphoglycerate = phosphoenolpyruvate + H2O [RHEA:10164]
Step 5 of 5: pyruvate kinase (EC 2.7.1.40). Genes: UTRI_00192_B (A0A5C3DQJ2), UTRI_00192 (A0A5C3DU96)
  pyruvate + ATP = phosphoenolpyruvate + ADP + H(+) [RHEA:18157]

Not placed at a step:
Other members. Genes: GAPDH (G9B9A9), UTRI_02285 (A0A5C3E8Y0)
